L-phenylalanine biosynthesis in Phaeovulum vinaykumarii

Class: Amino-acid biosynthesis. Proteins placed by automatic annotation (unreviewed entries).

Sub-pathway: phenylpyruvate from prephenate
Step 1 of 1: prephenate dehydratase (EC 4.2.1.51). Genes: SAMN05421795_101623 (A0A1N7K5M6)
  prephenate + H(+) = 3-phenylpyruvate + CO2 + H2O [RHEA:21648]
